Hydrogen sulfide biosynthesis in Shewanella pealeana ATCC 700345

Class: Sulfur metabolism. Proteins placed by automatic annotation (unreviewed entries).

Sub-pathway: sulfite from sulfate
Step 1 of 3: sulfate adenylyltransferase (EC 2.7.7.4). Genes: cysN (Spea_0664, A8H0A4)
  sulfate + ATP + H(+) = adenosine 5'-phosphosulfate + diphosphate [RHEA:18133]
Step 3 of 3: phosphoadenylyl-sulfate reductase (thioredoxin) (EC 1.8.4.8). Genes: cysH (Spea_0655, A8H095)
  [thioredoxin]-disulfide + sulfite + adenosine 3',5'-bisphosphate + 2 H(+) = [thioredoxin]-dithiol + 3'-phosphoadenylyl sulfate [RHEA:11724]

Sub-pathway: hydrogen sulfide from sulfite (NADPH route)
Step 1 of 1: assimilatory sulfite reductase (NADPH) (EC 1.8.1.2). Genes: Spea_0653 (A8H093)
  hydrogen sulfide + 3 NADP(+) + 3 H2O = sulfite + 3 NADPH + 4 H(+) [RHEA:13801]
